Organism: Varanus komodoensis. Proteins placed by automatic annotation (unreviewed entries).

Sub-pathway: 5-phospho-alpha-D-ribose 1-diphosphate from D-ribose 5-phosphate (route I)
Step 1 of 1: ribose-phosphate diphosphokinase (EC 2.7.6.1). Genes: PRPS2 (A0A8D2J5D0)
  D-ribose 5-phosphate + ATP = 5-phospho-alpha-D-ribose 1-diphosphate + AMP + H(+) [RHEA:15609]

Not placed at a step:
Other members. Genes: PRPS1 (A0A8D2Q7A4)

Pathway: 5-phospho-alpha-D-ribose 1-diphosphate biosynthesis (metabolic intermediate biosynthesis) in Varanus komodoensis.
